# Pentose phosphate pathway - Enterococcus faecalis D32
KEGG pathway efd00030
Organism: Enterococcus faecalis D32 (Prokaryotes > Bacteria > Bacilli > Enterococcus)
Genes are placed on KEGG's reference pathway by orthology. The organism may not use every step.
Class: Metabolism > Carbohydrate metabolism

The pentose phosphate pathway is a process of glucose turnover that produces NADPH as reducing equivalents and pentoses as essential parts of nucleotides. There are two different phases in the pathway. One is irreversible oxidative phase in which glucose-6P is converted to ribulose-5P by oxidative decarboxylation, and NADPH is generated. The other is reversible non-oxidative phase in which phosphorylated sugars are interconverted to generate xylulose-5P, ribulose-5P, and ribose-5P. Phosphoribosyl pyrophosphate (PRPP) formed from ribose-5P is an activated compound used in the biosynthesis of histidine and purine/pyrimidine nucleotides. This pathway map also shows the Entner-Doudoroff pathway where 6-P-gluconate is dehydrated and then cleaved into pyruvate and glyceraldehyde-3P.

Pentose phosphate pathway, oxidative phase, glucose-6P => ribulose-5P (module M00006, complete in this genome):
1. beta-D-Glucose 6-phosphate => D-Glucono-1,5-lactone 6-phosphate. beta-D-Glucose 6-phosphate + NADP+ <=> D-Glucono-1,5-lactone 6-phosphate + NADPH + H+ (R02736, EC 1.1.1.363, 1.1.1.49). Catalysed by glucose-6-phosphate 1-dehydrogenase: EFD32_0818. Alternatively: beta-D-Glucose 6-phosphate + NAD+ <=> D-Glucono-1,5-lactone 6-phosphate + NADH + H+ (R10907, EC 1.1.1.363). Catalysed by glucose-6-phosphate 1-dehydrogenase: EFD32_0818.
2. D-Glucono-1,5-lactone 6-phosphate => 6-Phospho-D-gluconate. D-Glucono-1,5-lactone 6-phosphate + H2O <=> 6-Phospho-D-gluconate (R02035, EC 3.1.1.31). Catalysed by 6-phosphogluconolactonase: EFD32_1579.
3. 6-Phospho-D-gluconate => D-Ribulose 5-phosphate. 6-Phospho-D-gluconate + NADP+ <=> D-Ribulose 5-phosphate + CO2 + NADPH + H+ (R01528, EC 1.1.1.44). Catalysed by 6-phosphogluconate dehydrogenase: EFD32_0862, EFD32_2717. Alternatively: 6-Phospho-D-gluconate + NAD+ <=> D-Ribulose 5-phosphate + CO2 + NADH + H+ (R10221, EC 1.1.1.343). Catalysed by 6-phosphogluconate dehydrogenase: EFD32_0862, EFD32_2717.

Pentose phosphate pathway (Pentose phosphate cycle) (module M00004, partly present):
1. beta-D-Glucose 6-phosphate => D-Glucono-1,5-lactone 6-phosphate. Reaction R02736 (EFD32_0818), as in step 1 of module M00006. Alternatively: Reaction R10907 (EFD32_0818), as in step 1 of module M00006.
2. D-Glucono-1,5-lactone 6-phosphate => 6-Phospho-D-gluconate. Reaction R02035 (EFD32_1579), as in step 2 of module M00006.
3. 6-Phospho-D-gluconate => D-Ribulose 5-phosphate. Reaction R01528 (EFD32_0862, EFD32_2717), as in step 3 of module M00006. Alternatively: Reaction R10221 (EFD32_0862, EFD32_2717), as in step 3 of module M00006.
4. D-Ribulose 5-phosphate <=> D-Xylulose 5-phosphate (R01529, EC 5.1.3.1). Catalysed by ribulose-phosphate 3-epimerase: EFD32_2694.
5. From the product of step 3: D-Ribulose 5-phosphate <=> D-Ribose 5-phosphate. D-Ribose 5-phosphate <=> D-Ribulose 5-phosphate (R01056, EC 5.3.1.6). Catalysed by ribose 5-phosphate isomerase A: EFD32_0142.
6. D-Ribose 5-phosphate + D-Xylulose 5-phosphate <=> Sedoheptulose 7-phosphate + D-Glyceraldehyde 3-phosphate. Sedoheptulose 7-phosphate + D-Glyceraldehyde 3-phosphate <=> D-Ribose 5-phosphate + D-Xylulose 5-phosphate (R01641, EC 2.2.1.1). Catalysed by transketolase: EFD32_1324.
7. Sedoheptulose 7-phosphate + D-Glyceraldehyde 3-phosphate <=> D-Erythrose 4-phosphate + D-Fructose 6-phosphate. Reaction R08575. No gene is listed for this step.
8. D-Erythrose 4-phosphate + D-Xylulose 5-phosphate <=> D-Fructose 6-phosphate + D-Glyceraldehyde 3-phosphate. D-Fructose 6-phosphate + D-Glyceraldehyde 3-phosphate <=> D-Erythrose 4-phosphate + D-Xylulose 5-phosphate (R01067, EC 2.2.1.1). Catalysed by transketolase: EFD32_1324.
9. D-Fructose 6-phosphate <=> alpha-D-Glucose 6-phosphate. alpha-D-Glucose 6-phosphate <=> D-Fructose 6-phosphate (R13199, EC 5.3.1.9). Catalysed by glucose-6-phosphate isomerase: EFD32_1229.
10. alpha-D-Glucose 6-phosphate <=> beta-D-Glucose 6-phosphate (R02739, EC 5.3.1.9). Catalysed by glucose-6-phosphate isomerase: EFD32_1229.

Formaldehyde assimilation, ribulose monophosphate pathway (module M00345, partly present):
1. D-Ribulose 5-phosphate + Formaldehyde <=> D-arabino-Hex-3-ulose 6-phosphate. Reaction R05338. No gene is listed for this step.
2. D-arabino-Hex-3-ulose 6-phosphate <=> D-Fructose 6-phosphate. Reaction R05339. No gene is listed for this step.
3. D-Fructose 6-phosphate => D-Fructose 1,6-bisphosphate. ATP + D-Fructose 6-phosphate <=> ADP + D-Fructose 1,6-bisphosphate (R00756, EC 2.7.1.11). Catalysed by 6-phosphofructokinase 1: EFD32_0858.
4. D-Fructose 1,6-bisphosphate <=> D-Glyceraldehyde 3-phosphate. D-Fructose 1,6-bisphosphate <=> Glycerone phosphate + D-Glyceraldehyde 3-phosphate (R01068, EC 4.1.2.13). Catalysed by fructose-bisphosphate aldolase, class II: EFD32_0975.

Further reactions:
2-Dehydro-3-deoxy-6-phospho-D-gluconate <=> D-Glyceraldehyde 3-phosphate + Pyruvate (R05605, EC 4.1.2.14). Catalysed by 2-dehydro-3-deoxyphosphogluconate aldolase / (4S)-4-hydroxy-2-oxoglutarate aldolase: EFD32_0355, EFD32_2709.
D-Ribose 5-phosphate <=> 5-Phospho-alpha-D-ribose 1-diphosphate. ATP + D-Ribose 5-phosphate <=> AMP + 5-Phospho-alpha-D-ribose 1-diphosphate (R01049, EC 2.7.6.1). Catalysed by ribose-phosphate pyrophosphokinase: EFD32_1727, prs_1 (EFD32_2735).
2-Dehydro-3-deoxy-D-gluconate => 2-Dehydro-3-deoxy-6-phospho-D-gluconate. ATP + 2-Dehydro-3-deoxy-D-gluconate <=> ADP + 2-Dehydro-3-deoxy-6-phospho-D-gluconate (R01541, EC 2.7.1.45). Catalysed by 2-dehydro-3-deoxygluconokinase: EFD32_0356, EFD32_0655.
D-Fructose 1,6-bisphosphate => D-Fructose 6-phosphate. D-Fructose 1,6-bisphosphate + H2O <=> D-Fructose 6-phosphate + Orthophosphate (R00762, EC 3.1.3.11). Catalysed by fructose-1,6-bisphosphatase III: EFD32_1245.
alpha-D-Glucose 6-phosphate <=> beta-D-Fructose 6-phosphate (R02740, EC 5.3.1.9). Catalysed by glucose-6-phosphate isomerase: EFD32_1229.
D-Gluconic acid => 6-Phospho-D-gluconate. ATP + D-Gluconic acid <=> ADP + 6-Phospho-D-gluconate (R01737, EC 2.7.1.12). Catalysed by gluconokinase: EFD32_2789.
D-Ribose <=> D-Ribose 5-phosphate. ATP + D-Ribose <=> ADP + D-Ribose 5-phosphate (R01051, EC 2.7.1.15). Catalysed by ribokinase: EFD32_1583, EFD32_2543.
alpha-D-Ribose 1-phosphate <=> D-Ribose 5-phosphate (R01057, EC 5.4.2.2, 5.4.2.7). Catalysed by phosphoglucomutase: EFD32_2042; phosphopentomutase: EFD32_0132.
beta-D-Glucose <=> D-Glucono-1,5-lactone. beta-D-Glucose + NAD+ <=> D-Glucono-1,5-lactone + NADH + H+ (R01520, EC 1.1.1.47). Catalysed by glucose 1-dehydrogenase: EFD32_2003.
beta-D-Glucose <=> D-Glucono-1,5-lactone. beta-D-Glucose + NADP+ <=> D-Glucono-1,5-lactone + NADPH + H+ (R01521, EC 1.1.1.47). Catalysed by glucose 1-dehydrogenase: EFD32_2003.
2-Deoxy-D-ribose 1-phosphate <=> 2-Deoxy-D-ribose 5-phosphate (R02749, EC 5.4.2.7). Catalysed by phosphopentomutase: EFD32_0132.
2-Deoxy-D-ribose 5-phosphate <=> D-Glyceraldehyde 3-phosphate. 2-Deoxy-D-ribose 5-phosphate <=> D-Glyceraldehyde 3-phosphate + Acetaldehyde (R01066, EC 4.1.2.4). Catalysed by deoxyribose-phosphate aldolase: EFD32_0124.
Deoxyribose <=> 2-Deoxy-D-ribose 5-phosphate. 2-Deoxy-D-ribose 5-phosphate + ADP <=> Deoxyribose + ATP (R02750, EC 2.7.1.15). Catalysed by ribokinase: EFD32_1583, EFD32_2543.
2-Amino-2-deoxy-D-gluconate => D-Glucosaminate-6-phosphate. 2-Amino-2-deoxy-D-gluconate + Protein N(pi)-phospho-L-histidine <=> D-Glucosaminate-6-phosphate + Protein histidine (R10407, EC 2.7.1.203). Catalysed by D-glucosaminate PTS system EIIA component: EFD32_2560; D-glucosaminate PTS system EIIB component: EFD32_2559; D-glucosaminate PTS system EIIC component: EFD32_2558, EFD32_2714; D-glucosaminate PTS system EIID component: EFD32_2557, EFD32_2713.

Compounds on the reference map, across all species:
Pyruvate; D-Glucose; D-Fructose 6-phosphate; D-Ribose 5-phosphate; D-Glyceraldehyde 3-phosphate; 5-Phospho-alpha-D-ribose 1-diphosphate; D-Ribose; 3-Phospho-D-glycerate; D-Glucono-1,5-lactone; D-Ribulose 5-phosphate; 2-Dehydro-3-deoxy-D-gluconate; beta-D-Glucose; D-Xylulose 5-phosphate; D-Gluconic acid; D-Glycerate; D-Erythrose 4-phosphate; 6-Phospho-D-gluconate; D-Fructose 1,6-bisphosphate; D-Glyceraldehyde; alpha-D-Ribose 1-phosphate; 2-Phospho-D-glycerate; alpha-D-Glucose 6-phosphate; 2-Deoxy-D-ribose 1-phosphate; 2-Deoxy-D-ribose 5-phosphate; D-Ribose 1,5-bisphosphate; beta-D-Glucose 6-phosphate; D-Ribulose 1,5-bisphosphate; 6-Phospho-2-dehydro-D-gluconate; D-Glucono-1,5-lactone 6-phosphate; Deoxyribose; Sedoheptulose; 2-Amino-2-deoxy-D-gluconate; 2-Dehydro-3-deoxy-6-phospho-D-gluconate; Sedoheptulose 7-phosphate; D-arabino-Hex-3-ulose 6-phosphate; 2-Keto-D-gluconic acid; D-Glucosaminate-6-phosphate

Modules complete in this genome:
PRPP biosynthesis, ribose-5P => PRPP (M00005)
Pentose phosphate pathway, oxidative phase, glucose-6P => ribulose-5P (M00006)

Related pathways:
Glycolysis / Gluconeogenesis; Pentose and glucuronate interconversions; Galactose metabolism; Purine metabolism; Pyrimidine metabolism; Glyoxylate and dicarboxylate metabolism; Vitamin B6 metabolism
